coenzyme A biosynthesis II (eukaryotic)

Organism: Zea mays NC358
Source: MaizeGDB_E2P2_NC358 E2P2 pathway table (computationally predicted pathway/genome database)

Identifier: PWY-7851
Synonyms: CoA biosynthesis
Pathway class: Coenzyme A Biosynthesis
Linked pathways: (R)-4'-phosphopantothenate -> phosphopantothenate biosynthesis I
Evidence in the reference record: computational

Summary (from the reference record of this pathway):
General Background Coenzyme A (CoA) is a cofactor of ubiquitous occurrence in plants, bacteria, and animals needed in a large number of enzymatic reactions central to intermediary metabolism, including the oxidation of fatty acids, carbohydrates, and amino acids. Coenzyme A is the common acyl carrier in prokaryotic and eukaryotic cells required for a multitude of reactions for both biosynthetic and degradative pathways amongst others forming derivatives that are key intermediates in energy metabolism [PMID 16415216]. The biosynthesis of CoA is of equal importance with regard to its recognition as a target for antibacterial drug discovery and to the association of human neurodegenerative disorder with mutations in EC 2.7.1.33, pantothenate kinase [PMID 15893380]. About This Pathway The CoA biosynthesis precursor 3-methyl-2-oxobutanoate is an intermediate in the synthesis of L-valine (see L-valine biosynthesis). This compound is converted in two steps to (R)-pantoate, as shown in phosphopantothenate biosynthesis I. The latter is converted into (R)-4'-phosphopantothenate is two steps, involving a β-alanine ligase and a kinase. In most organsims the ligase acts before the kinase (EC 6.3.2.1, pantoate—β-alanine ligase (AMP-forming) followed by EC 2.7.1.33, pantothenate kinase, as described in phosphopantothenate biosynthesis I and phosphopantothenate biosynthesis II. However, in archaea the order is reversed, and EC 2.7.1.169, pantoate kinase acts before EC 6.3.2.36, 4-phosphopantoate—β-alanine ligase, as described in phosphopantothenate biosynthesis III (archaebacteria). The kinases are feedback inhibited by CoA itself, accounting for the primary regulatory mechanism of CoA biosynthesis. The addition of L-cysteine to (R)-4'-phosphopantothenate, resulting in the formation of (R)-4'-phosphopantothenoyl-L-cysteine (PPC), is followed by decarboxylation of PPC to 4'-phosphopantetheine. The ultimate reaction is catalyzed by EC 2.7.1.24, dephospho-CoA kinase, which converts 4'-phosphopantetheine to CoA. All enzymes of this pathway are essential for growth. The reactions in the biosynthetic route towards CoA are identical in most organisms, although there are differences in the functionality of the involved enzymes. In plants every step is catalyzed by single monofunctional enzymes, whereas in bacteria and mammals bifunctional enzymes are often employed [PMID 16415216]. About this pathway in yeast The conversion of (R)-4'-phosphopantothenoyl-L-cysteine to 4'-phosphopantetheine is catalyzed by EC 4.1.1.36, phosphopantothenoylcysteine decarboxylase. In Saccharomyces cerevisiae this is a unique heterotrimeric enzyme encoded by three genes, CAB3, SIS2 and VHS3 which although similar in structure are irreplaceable and fulfill distinctive essential functions in the protein complex. Two of the three genes, SIS2 and VHS3, are moonlighting proteins which are not only involved as PPCDC subunits in CoA biosynthesis but also known to be inhibitors/negative regulators of the serine/threonine protein phosphatase Ppz1 [PMID 9636153, 11856338, 15192104]. Hence, this enzyme complex stands as an example of cross-talks between metabolic and signaling pathways indicating the possibility of exerting regulatory influence from one pathway to another [PMID 19915531].

Reaction steps:
1. (R)-4'-phosphopantothenate + L-cysteine + ATP => H+ + (R)-4'-phosphopantothenoyl-L-cysteine + diphosphate + AMP (EC 6.3.2.51; RXN66-555)
   no enzyme is linked to this step in the database
2. H+ + (R)-4'-phosphopantothenoyl-L-cysteine => 4'-phosphopantetheine + CO2 (EC 4.1.1.36; P-PANTOCYSDECARB-RXN)
   enzyme: phosphopantothenoylcysteine decarboxylase, encoded by Zm00037ab005390, Zm00037ab120680, Zm00037ab377950
3. H+ + 4'-phosphopantetheine + ATP => 3'-dephospho-CoA + diphosphate (EC 2.7.7.3; PANTEPADENYLYLTRAN-RXN)
   enzyme: pantetheine-phosphate adenylyltransferase, encoded by Zm00037ab234070, Zm00037ab305680
4. 3'-dephospho-CoA + ATP => coenzyme A + ADP + H+ (EC 2.7.1.24; DEPHOSPHOCOAKIN-RXN)
   enzyme: dephospho-CoA kinase, encoded by Zm00037ab041190, Zm00037ab345160

Genes (7): Zm00037ab005390, Zm00037ab120680, Zm00037ab377950, Zm00037ab234070, Zm00037ab305680, Zm00037ab041190, Zm00037ab345160
